ADP-L-glycero-beta-D-manno-heptose biosynthesis in Gilliamella apis

Class: Nucleotide-sugar biosynthesis. Proteins placed by automatic annotation (unreviewed entries).

Sub-pathway: ADP-L-glycero-beta-D-manno-heptose from D-glycero-beta-D-manno-heptose 7-phosphate
Step 1 of 4: D-glycero-beta-D-manno-heptose-7-phosphate kinase (EC 2.7.1.167); D-glycero-beta-D-manno-heptose 1-phosphate adenylyltransferase (EC 2.7.7.70). Genes: hldE (DKK78_09435, A0A2V4DT01)
  D-glycero-beta-D-manno-heptose 7-phosphate + ATP = D-glycero-beta-D-manno-heptose 1,7-bisphosphate + ADP + H(+) [RHEA:27473]
  D-glycero-beta-D-manno-heptose 1-phosphate + ATP + H(+) = ADP-D-glycero-beta-D-manno-heptose + diphosphate [RHEA:27465]
Step 4 of 4: ADP-glyceromanno-heptose 6-epimerase (EC 5.1.3.20). Genes: hldD (DKK78_05230, A0A2V4EB99)
  ADP-D-glycero-beta-D-manno-heptose = ADP-L-glycero-beta-D-manno-heptose [RHEA:17577]
